MapMan bin: Multi-process regulation > UPR (Unfolded Protein Response) signalling > S1P/S2P-bZIP17/28 pathway > transcription factor (bZIP17/28)
Species: Brassica napus
Database: MapMan bin assignment (PLAZA 5.0)
Identifier: 27.11.2.3
Parent bin: Multi-process regulation > UPR (Unfolded Protein Response) signalling > S1P/S2P-bZIP17/28 pathway

Genes assigned to this bin (6):
C04p02350 C04p35840 A04p03460 A04p31300 A09p34290 C04p68700
